Tryptophan metabolism in [Mollicutes] bacterium Phil14 (metagenomic species pangenome msp_1666)
Subsystem of Gut microbiome atlas model msp_1666, a genome-scale metabolic model of [Mollicutes] bacterium Phil14 (metagenomic species pangenome msp_1666). It holds 5 reactions.
The model file names no subsystems; reactions are grouped by the subsystem or pathway that their identifiers have in BiGG, VMH, KEGG or MetaCyc, so a group may be only a fragment of its pathway.

reaction | equation | compartment | EC | gene rule | PMID
L-Tryotophan indole-lyase (deaminating) | H2O + L-Tryptophan => NH3 + Pyruvate + indol | cytosol | 4.1.99.1 | - | -
L-Tryptophan:oxygen 2-oxidoreductase(decarboxylating) | O2 + L-Tryptophan => H2O + CO2 + Indole-3-acetamide | cytosol | 1.13.12.3 | - | -
Indole-3-acetamide amidohydrolase | H2O + Indole-3-acetamide => NH3 + Indoleacetate | cytosol | 3.5.1.4 | - | -
Indole-3-acetaldehyde:NAD+ oxidoreductase | H2O + NAD + Indoleacetaldehyde => NADH + 2 H+ + Indoleacetate | cytosol | 1.2.1.3 | - | -
5-Hydroxyindoleacetaldehyde:NAD+ oxidoreductase | H2O + NAD + 5-Hydroxyindoleacetaldehyde => NADH + 2 H+ + 5-Hydroxyindoleacetate | cytosol | 1.2.1.3 | - | -